L-proline degradation into L-glutamate in Fibroporia radiculosa

Class: Amino-acid degradation. Proteins placed by automatic annotation (unreviewed entries).

Sub-pathway: L-glutamate from L-proline
Step 2 of 2: L-glutamate gamma-semialdehyde dehydrogenase (EC 1.2.1.88). Genes: FIBRA_04418 (J4IA56)
  L-glutamate 5-semialdehyde + NAD(+) + H2O = L-glutamate + NADH + 2 H(+) [RHEA:30235]
